Protein homeostasis > ubiquitin-proteasome system > membrane-associated protein degradation > CDC48-NPL4-UFD1 chaperone complex
Saccharum spontaneum, MapMan bin assignment (PLAZA 5.0)

Identifier: 19.2.4.1
Parent bin: Protein homeostasis > ubiquitin-proteasome system > membrane-associated protein degradation
Child terms with annotated genes: Protein homeostasis > ubiquitin-proteasome system > membrane-associated protein degradation > CDC48-NPL4-UFD1 chaperone complex > platform ATPase component CDC48 (23); Protein homeostasis > ubiquitin-proteasome system > membrane-associated protein degradation > CDC48-NPL4-UFD1 chaperone complex > component UFD1 (17)

Protein homeostasis > ubiquitin-proteasome system > membrane-associated protein degradation > CDC48-NPL4-UFD1 chaperone complex > platform ATPase component CDC48 (23):
- Sspon.01G0002980-1A
- Sspon.01G0034840-1B
- Sspon.01G0002980-3D
- Sspon.01G0005140-2B
- Sspon.02G0024260-2B
- Sspon.06G0006520-2B
- Sspon.01G0018700-2B
- Sspon.08G0013250-2B
- Sspon.06G0006520-1A
- Sspon.01G0034840-2C
- Sspon.01G0034840-1P
- Sspon.06G0006520-3C
- Sspon.01G0034840-3D
- Sspon.01G0018700-1A
- Sspon.06G0006520-4D
- Sspon.05G0024780-2D
- Sspon.08G0024400-2D
- Sspon.01G0002980-2B
- Sspon.01G0002980-1P
- Sspon.05G0007760-1A
- Sspon.03G0038950-1C
- Sspon.01G0018700-1P
- Sspon.05G0007760-2C

Protein homeostasis > ubiquitin-proteasome system > membrane-associated protein degradation > CDC48-NPL4-UFD1 chaperone complex > component UFD1 (17):
Sspon.03G0005120-1A, Sspon.03G0005120-2C, Sspon.03G0005120-3D, Sspon.03G0016390-1A, Sspon.03G0016390-2B, Sspon.03G0016390-3C, Sspon.03G0016390-4D, Sspon.04G0016860-1A, Sspon.04G0016860-2B, Sspon.04G0016860-3C, Sspon.04G0016860-4D, Sspon.04G0028340-1B, Sspon.04G0028350-1B, Sspon.05G0004880-1A, Sspon.05G0004880-1P, Sspon.05G0004880-2B, Sspon.05G0004880-3D
